geraniol and geranial biosynthesis

Organism: Cicer arietinum ICC4958
Source: Carietinum_icc4958Cyc enzyme list, placed on PMN pathways by enzyme name (computationally predicted pathway/genome database)

Reaction steps:
1. geranyl diphosphate + H2O => geraniol + diphosphate (EC 4.2.3.-; RXN-8618)
   enzyme: geraniol synthase, encoded by Ca_25435, Ca_29549
2. NADP+ + geraniol => H+ + NADPH + geranial (EC 1.1.1.183; GERANIOL-DEHYDROGENASE-RXN)
   no enzyme is linked to this step in the database
3. geranial <=> neral (RXN-9193; spontaneous)

Genes (2): Ca_25435, Ca_29549

Identifier: PWY-5829
Synonyms: citral biosynthesis
Pathway class: Monoterpenoid Biosynthesis
Linked pathways: geraniol -> geranyl acetate biosynthesis; geranyl diphosphate -> geranyl diphosphate biosynthesis
Expected taxonomic range: Viridiplantae
Expected taxonomic range: Viridiplantae
References: PMID 17683737, 15184006, 15680986, 20438135, 12481088, 17187833, 17230350, 14657409, 15680985, 16150417, 17592476

Summary (from the reference record of this pathway):
Natural essential oils contain monoterpenes as one of their major constituents. The oil accumulates in glands found in leaves, petals and trichomes, and geraniol is an acyclic monoterpene alcohol that is found in the essential oils of Cymbopogon citratus lemon grass [PMID 17230350], Zingiber officinale ginger [PMID 11743782] and Ocimum basilicum basil [PMID 14657409]. It is also emitted from flowers of many plant species with an intense rose scent. In the camphor tree Cinnamomum tenuipile the leaves accumulate almost 86-98% geraniol in their essential oil [PMID 15680985]. geraniol decreases the acitivity of a key polyamine biosynthesis enzyme, ornithine decarboxylase which is enhanced during cancer growth. The antiproliferative properties of geraniol are based on its inhibitory effect on polyamine metabolism. The oxidation products of geraniol, geranial and neral are often found together,this mixture is also called citral which imparts the characteristic 'lemon' flavor to the oils. Citral is a valuable flavor and scent regent used extensively in food and perfume industry [PMID 16150417], geraniol is also the key precursor of nerol, citronellol and their esters. Many plant enzymes that participate in the biosynthetic pathways of oil compounds have been characterized. geraniol is synthesized from geranyl diphosphate and geraniol synthase (GES) enzyme catalyzing this conversion has been isolated from many species. The flavor and aroma of Solanum lycopersicum has been modified by metabolic engineering of the basil GES gene under the control of the tomato ripening specific polygalactouronase promoter and successfully increased the monoterpene content [PMID 17592476].
